One subsystem of 16bestgem Ectocarpus fasciculatus MALE, a genome-scale metabolic model of Ectocarpus fasciculatus: 4 reactions and 20 genes.

reaction | equation | compartment | EC | gene rule | PMID
Adenosine 5'-monophosphate phosphohydrolase | AMP + H2O => adenosine + phosphate | cytosol | - | (E_fasciculatus_M_contig116_1774_1) or (E_fasciculatus_M_contig1_295_1) or (E_fasciculatus_M_contig5_14017_1) or (E_fasciculatus_M_contig10_580_1) or (E_fasciculatus_M_contig4_12265_1) or (E_fasciculatus_M_contig17_4931_1) or (E_fasciculatus_M_contig2_6336_1) or (E_fasciculatus_M_contig16_4510_1 and E_fasciculatus_M_contig1_425_1) or (E_fasciculatus_M_contig116_1805_1) or (E_fasciculatus_M_contig27_9002_1) | -
adenosine deaminase | adenosine + H2O + H+ => inosine + ammonium | cytosol | - | (E_fasciculatus_M_contig98_19079_1) or (E_fasciculatus_M_contig39_12062_1) or (E_fasciculatus_M_contig2_6442_1) or (E_fasciculatus_M_contig86_18158_1 and E_fasciculatus_M_contig2_6442_1) or (E_fasciculatus_M_contig86_18158_1) or (E_fasciculatus_M_contig358_11391_1) or (E_fasciculatus_M_contig64_15974_1) or (E_fasciculatus_M_contig3_9887_1) | -
Xanthine:NAD+ oxidoreductase | hypoxanthine + NAD+ + H2O => xanthine + NADH + H+ | cytosol | - | (E_fasciculatus_M_contig40_12482_1) or (E_fasciculatus_M_contig299_9797_1) | -
xanthine:NAD+ oxidoreductase | xanthine + NAD+ + H2O <=> urate + NADH + H+ | cytosol | - | (E_fasciculatus_M_contig40_12482_1) or (E_fasciculatus_M_contig299_9797_1) | -

Subsystem: adenosine nucleotides degradation II